EMBL GEMs Hoyosella subflava DQS3 9A1: Transport, Inner Membrane
Organism: Hoyosella subflava DQS3 9A1
108 reactions and 48 genes.
The model file names no subsystems; reactions are grouped by the subsystem or pathway that their identifiers have in BiGG, VMH, KEGG or MetaCyc, so a group may be only a fragment of its pathway.

- 1,2-Diacyl-sn-glycerol (dihexadecanoyl, n-C16:0) [periplasm] -> 1,2-Diacyl-sn-glycerol (dihexadecanoyl, n-C16:0) [cytosol]. 1,2 diacylglycerol transport via flipping (periplasm to cytoplasm, n-C16:0), no gene assigned.
- 1,2-Diacyl-sn-glycerol (dihexadec-9-enoyl, n-C16:1) [periplasm] -> 1,2-Diacyl-sn-glycerol (dihexadec-9-enoyl, n-C16:1) [cytosol]. 1,2 diacylglycerol transport via flipping (periplasm to cytoplasm, n-C16:1), no gene assigned.
- 1,2-Diacyl-sn-glycerol (dioctadecanoyl, n-C18:0) [periplasm] -> 1,2-Diacyl-sn-glycerol (dioctadecanoyl, n-C18:0) [cytosol]. 1,2 diacylglycerol transport via flipping (periplasm to cytoplasm, n-C18:0), no gene assigned.
- 2-dodecanoyl-sn-glycerol 3-phosphate [periplasm] -> 2-dodecanoyl-sn-glycerol 3-phosphate [cytosol]. 2-Acyl-sn-glycero-3-phosphatidate (n-C12:0) transporter via facilitated diffusion (periplasm), no gene assigned.
- 2-tetradecanoyl-sn-glycerol 3-phosphate [periplasm] -> 2-tetradecanoyl-sn-glycerol 3-phosphate [cytosol]. 2-Acyl-sn-glycero-3-phosphatidate (n-C14:0) transporter via facilitated diffusion (periplasm), no gene assigned.
- 2-tetradec-7-enoyl-sn-glycerol 3-phosphate [periplasm] -> 2-tetradec-7-enoyl-sn-glycerol 3-phosphate [cytosol]. 2-Acyl-sn-glycero-3-phosphatidate (n-C14:1) transporter via facilitated diffusion (periplasm), no gene assigned.
- 2-octadec-11-enoyl-sn-glycerol 3-phosphate [periplasm] -> 2-octadec-11-enoyl-sn-glycerol 3-phosphate [cytosol]. 2-Acyl-sn-glycero-3-phosphatidate (n-C18:1) transporter via facilitated diffusion (periplasm), no gene assigned.
- 2-Acyl-sn-glycero-3-phosphoethanolamine (n-C12:0) [periplasm] -> 2-Acyl-sn-glycero-3-phosphoethanolamine (n-C12:0) [cytosol]. 2-Acyl-sn-glycero-3-phosphoethanolamine (n-C12:0) transporter via facilitated diffusion (periplasm), no gene assigned.
- 2-Acyl-sn-glycero-3-phosphoethanolamine (n-C14:0) [periplasm] -> 2-Acyl-sn-glycero-3-phosphoethanolamine (n-C14:0) [cytosol]. 2-Acyl-sn-glycero-3-phosphoethanolamine (n-C14:0) transporter via facilitated diffusion (periplasm), no gene assigned.
- 2-Acyl-sn-glycero-3-phosphoethanolamine (n-C14:1) [periplasm] -> 2-Acyl-sn-glycero-3-phosphoethanolamine (n-C14:1) [cytosol]. 2-Acyl-sn-glycero-3-phosphoethanolamine (n-C14:1) transporter via facilitated diffusion (periplasm), no gene assigned.
- 2-Acyl-sn-glycero-3-phosphoethanolamine (n-C16:0) [periplasm] -> 2-Acyl-sn-glycero-3-phosphoethanolamine (n-C16:0) [cytosol]. 2-Acyl-sn-glycero-3-phosphoethanolamine (n-C16:0) transporter via facilitated diffusion (periplasm), no gene assigned.
- 2-Acyl-sn-glycero-3-phosphoethanolamine (n-C16:1) [periplasm] -> 2-Acyl-sn-glycero-3-phosphoethanolamine (n-C16:1) [cytosol]. 2-Acyl-sn-glycero-3-phosphoethanolamine (n-C16:1) transporter via facilitated diffusion (periplasm), no gene assigned.
- 2-Acyl-sn-glycero-3-phosphoethanolamine (n-C18:0) [periplasm] -> 2-Acyl-sn-glycero-3-phosphoethanolamine (n-C18:0) [cytosol]. 2-Acyl-sn-glycero-3-phosphoethanolamine (n-C18:0) transporter via facilitated diffusion (periplasm), no gene assigned.
- 2-Acyl-sn-glycero-3-phosphoethanolamine (n-C18:1) [periplasm] -> 2-Acyl-sn-glycero-3-phosphoethanolamine (n-C18:1) [cytosol]. 2-Acyl-sn-glycero-3-phosphoethanolamine (n-C18:1) transporter via facilitated diffusion (periplasm), no gene assigned.
- 2-Acyl-sn-glycero-3-phosphoglycerol (n-C12:0) [periplasm] -> 2-Acyl-sn-glycero-3-phosphoglycerol (n-C12:0) [cytosol]. 2-Acyl-sn-glycero-3-phosphoglycerol (n-C12:0) transporter via facilitated diffusion (periplasm), no gene assigned.
- 2-Acyl-sn-glycero-3-phosphoglycerol (n-C14:0) [periplasm] -> 2-Acyl-sn-glycero-3-phosphoglycerol (n-C14:0) [cytosol]. 2-Acyl-sn-glycero-3-phosphoglycerol (n-C14:0) transporter via facilitated diffusion (periplasm), no gene assigned.
- 2-Acyl-sn-glycero-3-phosphoglycerol (n-C14:1) [periplasm] -> 2-Acyl-sn-glycero-3-phosphoglycerol (n-C14:1) [cytosol]. 2-Acyl-sn-glycero-3-phosphoglycerol (n-C14:1) transporter via facilitated diffusion (periplasm), no gene assigned.
- 2-Acyl-sn-glycero-3-phosphoglycerol (n-C16:0) [periplasm] -> 2-Acyl-sn-glycero-3-phosphoglycerol (n-C16:0) [cytosol]. 2-Acyl-sn-glycero-3-phosphoglycerol (n-C16:0) transporter via facilitated diffusion (periplasm), no gene assigned.
- 2-Acyl-sn-glycero-3-phosphoglycerol (n-C16:1) [periplasm] -> 2-Acyl-sn-glycero-3-phosphoglycerol (n-C16:1) [cytosol]. 2-Acyl-sn-glycero-3-phosphoglycerol (n-C16:1) transporter via facilitated diffusion (periplasm), no gene assigned.
- 2-Acyl-sn-glycero-3-phosphoglycerol (n-C18:0) [periplasm] -> 2-Acyl-sn-glycero-3-phosphoglycerol (n-C18:0) [cytosol]. 2-Acyl-sn-glycero-3-phosphoglycerol (n-C18:0) transporter via facilitated diffusion (periplasm), no gene assigned.
- 2-Acyl-sn-glycero-3-phosphoglycerol (n-C18:1) [periplasm] -> 2-Acyl-sn-glycero-3-phosphoglycerol (n-C18:1) [cytosol]. 2-Acyl-sn-glycero-3-phosphoglycerol (n-C18:1) transporter via facilitated diffusion (periplasm), no gene assigned.
- H+ [periplasm] + 4-Hydroxybenzaldehyde [periplasm] -> H+ [cytosol] + 4-Hydroxybenzaldehyde [cytosol]. 4-hydroxybenzoaldehyde transport in via proton symport  (periplasm), no gene assigned.
- H+ [periplasm] + 4-Hydroxyphenylacetate [periplasm] -> H+ [cytosol] + 4-Hydroxyphenylacetate [cytosol]. 4 hydroxyphenylacetate transport in via proton symport periplasm, encoded by WP_013806628.1 or WP_013808750.1.
- Acetate [periplasm] + H+ [periplasm] <-> Acetate [cytosol] + H+ [cytosol]. Acetate reversible transport via proton symport (periplasm), encoded by WP_013805687.1 or WP_013808811.1.
- Acetate [periplasm] + Sodium [periplasm] <-> Acetate [cytosol] + Sodium [cytosol]. Na+/Acetate symport (periplasm), encoded by WP_013805687.1 or WP_013808811.1.
- Allantoin [periplasm] + H+ [periplasm] <-> Allantoin [cytosol] + H+ [cytosol]. Allantoin transport in via proton symport (periplasm), encoded by WP_013809096.1.
- ATP [cytosol] + H2O [cytosol] + L-Arginine [periplasm] -> ADP [cytosol] + L-Arginine [cytosol] + H+ [cytosol] + Phosphate [cytosol]. L-arginine transport via ABC system (periplasm) (EC 3.6.3.21), encoded by WP_013806883.1 and WP_041451115.1.
- ATP [cytosol] + H2O [cytosol] + Butanesulfonate [periplasm] -> ADP [cytosol] + Butanesulfonate [cytosol] + H+ [cytosol] + Phosphate [cytosol]. Butanesulfonate transport via ABC system (periplasm), encoded by WP_013808660.1 and WP_013808661.1 and WP_013808662.1.
- Butyrate (n-C4:0) [periplasm] + H+ [periplasm] <-> Butyrate (n-C4:0) [cytosol] + H+ [cytosol]. Butyrate transport via proton symport, reversible (periplasm), encoded by WP_013805687.1 or WP_013808811.1.
- Butyrate (n-C4:0) [periplasm] + Sodium [periplasm] -> Butyrate (n-C4:0) [cytosol] + Sodium [cytosol]. Butyrate transport via sodium symport (periplasm), encoded by WP_013805687.1 or WP_013808811.1.
- H+ [periplasm] + Benzyl alcohol [periplasm] -> H+ [cytosol] + Benzyl alcohol [cytosol]. Benzyl alcohol transport in via proton symport (periplasm), no gene assigned.
- ATP [cytosol] + H2O [cytosol] + Cys-Gly [periplasm] -> ADP [cytosol] + Cys-Gly [cytosol] + H+ [cytosol] + Phosphate [cytosol]. L-Cysteinylglycine (Cys-Gly) transport via ABC system (periplasm), no gene assigned.
- Choline [periplasm] + H+ [periplasm] -> Choline [cytosol] + H+ [cytosol]. Choline transport via proton symport (periplasm), encoded by WP_013807264.1 or WP_013807749.1.
- ATP [cytosol] + H2O [cytosol] + L-Cysteine [periplasm] -> ADP [cytosol] + L-Cysteine [cytosol] + H+ [cytosol] + Phosphate [cytosol]. L-cysteine uptake via ABC system (periplasm) (EC 3.6.3.21), encoded by WP_013807806.1 and WP_013807808.1 and WP_041451115.1.
- ATP [cytosol] + H2O [cytosol] + Ethanesulfonate [periplasm] -> ADP [cytosol] + Ethanesulfonate [cytosol] + H+ [cytosol] + Phosphate [cytosol]. Ethanesulfonate transport via ABC system (periplasm), encoded by (WP_013808660.1 and WP_013808661.1 and WP_013808662.1) or (WP_013808681.1 and WP_013808683.1 and WP_049793641.1).
- ATP [cytosol] + CoA [cytosol] + H+ [periplasm] + Isobutyrate [periplasm] -> AMP [cytosol] + H+ [cytosol] + Diphosphate [cytosol] + Isobutyryl-CoA [cytosol]. Fatty-acid--CoA ligase (isobutanoate transport via vectoral Co-A coupling), encoded by WP_083826715.1.
- ATP [cytosol] + CoA [cytosol] + Butyrate (n-C4:0) [periplasm] + H+ [periplasm] -> AMP [cytosol] + Butanoyl-CoA [cytosol] + H+ [cytosol] + Diphosphate [cytosol]. Fatty-acid--CoA ligase (butanoate transport via vectoral Co-A coupling), encoded by WP_083826715.1.
- GTP [cytosol] + H2O [cytosol] + Fe3+ [periplasm] -> Fe3+ [cytosol] + GDP [cytosol] + H+ [cytosol] + Phosphate [cytosol]. Iron (III) transport via ABC system (GTP) (periplasm), encoded by WP_049793869.1.
- ATP [cytosol] + Enterochelin [cytosol] + H2O [cytosol] -> ADP [cytosol] + H+ [cytosol] + Phosphate [cytosol] + Enterochelin [periplasm]. Enterochelin transport2 via ABC system periplasm, encoded by WP_013808116.1.
- Enterochelin [cytosol] + H+ [periplasm] -> H+ [cytosol] + Enterochelin [periplasm]. Enterochelin transport (secretion), encoded by WP_013804954.1.
- Formamide [cytosol] <-> Formamide [periplasm]. Formamide transport, no gene assigned.
- D-Gluconate [periplasm] + H+ [periplasm] <-> D-Gluconate [cytosol] + H+ [cytosol]. D-gluconate transport via proton symport, reversible (periplasm), encoded by WP_041452112.1.
- D-Glucose [periplasm] + H+ [periplasm] -> D-Glucose [cytosol] + H+ [cytosol]. D-glucose transport in via proton symport (periplasm), encoded by WP_041451668.1 or WP_083826546.1.
- Glycerol [cytosol] <-> Glycerol [periplasm]. Glycerol transport via channel (periplasm), spontaneous (no gene).
- ATP [cytosol] + Reduced glutathione [cytosol] + H2O [cytosol] -> ADP [cytosol] + H+ [cytosol] + Phosphate [cytosol] + Reduced glutathione [periplasm]. Glutathione export via ABC system (cytoplasm to periplasm), encoded by WP_013807798.1.
- H2O [periplasm] <-> H2O [cytosol]. H2O transport via diffusion (periplasm), spontaneous (no gene).
- 3-hydroxycinnamic acid [periplasm] + H+ [periplasm] <-> 3-hydroxycinnamic acid [cytosol] + H+ [cytosol]. 3-hydroxycinnamic acid transport via proton symport, reversible (periplasm), encoded by WP_041451098.1.
- H+ [periplasm] + Hexanoate (n-C6:0) [periplasm] <-> H+ [cytosol] + Hexanoate (n-C6:0) [cytosol]. Hexanoate transport via proton symport, reversible (periplasm), no gene assigned.
- ATP [cytosol] + H2O [cytosol] + L-Histidine [periplasm] -> ADP [cytosol] + H+ [cytosol] + L-Histidine [cytosol] + Phosphate [cytosol]. L-histidine transport via ABC system (periplasm) (EC 3.6.3.21), encoded by (WP_013806883.1 and WP_041451115.1) or (WP_013806273.1 and WP_013806274.1 and WP_013806275.1 and WP_013806276.1 and WP_083826664.1).
- 3-(3-hydroxy-phenyl)propionate [periplasm] + H+ [periplasm] <-> 3-(3-hydroxy-phenyl)propionate [cytosol] + H+ [cytosol]. 3-(3-hydroxyphenyl)propionate transport via proton symport, reversible (periplasm), encoded by WP_041451098.1.
- ATP [cytosol] + H2O [cytosol] + Isethionic acid [periplasm] -> ADP [cytosol] + H+ [cytosol] + Isethionic acid [cytosol] + Phosphate [cytosol]. Isethionate transport via ABC system (periplasm), encoded by (WP_013808660.1 and WP_013808661.1 and WP_013808662.1) or (WP_013808681.1 and WP_013808683.1 and WP_049793641.1).
- ATP [cytosol] + H2O [cytosol] + L-Leucine [periplasm] -> ADP [cytosol] + H+ [cytosol] + L-Leucine [cytosol] + Phosphate [cytosol]. L-leucine transport via ABC system (periplasm), encoded by (WP_013808740.1 and WP_013808741.1 and WP_013808743.1 and WP_013808744.1) or (WP_013806273.1 and WP_013806274.1 and WP_013806275.1 and WP_013806276.1 and WP_083826664.1).
- ATP [cytosol] + H2O [cytosol] + L-Lysine [periplasm] -> ADP [cytosol] + H+ [cytosol] + L-Lysine [cytosol] + Phosphate [cytosol]. L-lysine transport via ABC system (periplasm) (EC 3.6.3.21), encoded by WP_013806883.1 and WP_041451115.1.
- H+ [periplasm] + Mn2+ [periplasm] -> H+ [cytosol] + Mn2+ [cytosol]. Manganese (Mn+2) transport in via proton symport (periplasm), encoded by WP_013806431.1 and WP_013806432.1 and WP_013806433.1.
- ATP [cytosol] + H2O [cytosol] + Methanesulfonate [periplasm] -> ADP [cytosol] + H+ [cytosol] + Methanesulfonate [cytosol] + Phosphate [cytosol]. Methanesulfonate transport via ABC system (periplasm), encoded by (WP_013808660.1 and WP_013808661.1 and WP_013808662.1) or (WP_013808681.1 and WP_013808683.1 and WP_049793641.1).
- ATP [cytosol] + H2O [cytosol] + 1,2-didodecanoyl-sn-glycerol 3-phosphate [cytosol] -> ADP [cytosol] + H+ [cytosol] + Phosphate [cytosol] + 1,2-didodecanoyl-sn-glycerol 3-phosphate [periplasm]. Phosphatidate transport via ABC system (n-C12:0, periplasm), encoded by WP_013804883.1 or WP_013807798.1.
- ATP [cytosol] + H2O [cytosol] + 1,2-ditetradecanoyl-sn-glycerol 3-phosphate [cytosol] -> ADP [cytosol] + H+ [cytosol] + Phosphate [cytosol] + 1,2-ditetradecanoyl-sn-glycerol 3-phosphate [periplasm]. Phosphatidate transport via ABC system (n-C14:0, periplasm), encoded by WP_013804883.1 or WP_013807798.1.
- ATP [cytosol] + H2O [cytosol] + 1,2-ditetradec-7-enoyl-sn-glycerol 3-phosphate [cytosol] -> ADP [cytosol] + H+ [cytosol] + Phosphate [cytosol] + 1,2-ditetradec-7-enoyl-sn-glycerol 3-phosphate [periplasm]. Phosphatidate transport via ABC system (n-C14:1, periplasm), encoded by WP_013804883.1 or WP_013807798.1.
- ATP [cytosol] + H2O [cytosol] + 1,2-dihexadec-9-enoyl-sn-glycerol 3-phosphate [cytosol] -> ADP [cytosol] + H+ [cytosol] + Phosphate [cytosol] + 1,2-dihexadec-9-enoyl-sn-glycerol 3-phosphate [periplasm]. Phosphatidate transport via ABC system (n-C16:1, periplasm), encoded by WP_013804883.1 or WP_013807798.1.
- ATP [cytosol] + H2O [cytosol] + 1,2-dioctadecanoyl-sn-glycerol 3-phosphate [cytosol] -> ADP [cytosol] + H+ [cytosol] + Phosphate [cytosol] + 1,2-dioctadecanoyl-sn-glycerol 3-phosphate [periplasm]. Phosphatidate transport via ABC system (n-C18:0, periplasm), encoded by WP_013804883.1 or WP_013807798.1.
- ATP [cytosol] + H2O [cytosol] + 1,2-dioctadec-11-enoyl-sn-glycerol 3-phosphate [cytosol] -> ADP [cytosol] + H+ [cytosol] + Phosphate [cytosol] + 1,2-dioctadec-11-enoyl-sn-glycerol 3-phosphate [periplasm]. Phosphatidate transport via ABC system (n-C18:1, periplasm), encoded by WP_013804883.1 or WP_013807798.1.
- ATP [cytosol] + H2O [cytosol] + Phosphatidylethanolamine (didodecanoyl, n-C12:0) [cytosol] -> ADP [cytosol] + H+ [cytosol] + Phosphate [cytosol] + Phosphatidylethanolamine (didodecanoyl, n-C12:0) [periplasm]. Phosphatidylethanolamine transport via ABC system (n-C12:0, periplasm), encoded by WP_013804883.1 or WP_013807798.1.
- ATP [cytosol] + H2O [cytosol] + Phosphatidylethanolamine (ditetradecanoyl, n-C14:0) [cytosol] -> ADP [cytosol] + H+ [cytosol] + Phosphate [cytosol] + Phosphatidylethanolamine (ditetradecanoyl, n-C14:0) [periplasm]. Phosphatidylethanolamine transport via ABC system (n-C14:0, periplasm), encoded by WP_013804883.1 or WP_013807798.1.
- ATP [cytosol] + H2O [cytosol] + Phosphatidylethanolamine (ditetradec-7-enoyl, n-C14:1) [cytosol] -> ADP [cytosol] + H+ [cytosol] + Phosphate [cytosol] + Phosphatidylethanolamine (ditetradec-7-enoyl, n-C14:1) [periplasm]. Phosphatidylethanolamine transport via ABC system (n-C14:1, periplasm), encoded by WP_013804883.1 or WP_013807798.1.
- ATP [cytosol] + H2O [cytosol] + Phosphatidylethanolamine (dihexadecanoyl, n-C16:0) [cytosol] -> ADP [cytosol] + H+ [cytosol] + Phosphate [cytosol] + Phosphatidylethanolamine (dihexadecanoyl, n-C16:0) [periplasm]. Phosphatidylethanolamine transport via ABC system (n-C16:0, periplasm), encoded by WP_013804883.1 or WP_013807798.1.
- ATP [cytosol] + H2O [cytosol] + Phosphatidylethanolamine (dihexadec-9enoyl, n-C16:1) [cytosol] -> ADP [cytosol] + H+ [cytosol] + Phosphate [cytosol] + Phosphatidylethanolamine (dihexadec-9enoyl, n-C16:1) [periplasm]. Phosphatidylethanolamine transport via ABC system (n-C16:1, periplasm), encoded by WP_013804883.1 or WP_013807798.1.
- ATP [cytosol] + H2O [cytosol] + Phosphatidylethanolamine (dioctadecanoyl, n-C18:0) [cytosol] -> ADP [cytosol] + H+ [cytosol] + Phosphate [cytosol] + Phosphatidylethanolamine (dioctadecanoyl, n-C18:0) [periplasm]. Phosphatidylethanolamine transport via ABC system (n-C18:0, periplasm), encoded by WP_013804883.1 or WP_013807798.1.
- ATP [cytosol] + H2O [cytosol] + Phosphatidylethanolamine (dioctadec-11-enoyl, n-C18:1) [cytosol] -> ADP [cytosol] + H+ [cytosol] + Phosphate [cytosol] + Phosphatidylethanolamine (dioctadec-11-enoyl, n-C18:1) [periplasm]. Phosphatidylethanolamine transport via ABC system (n-C18:1, periplasm), encoded by WP_013804883.1 or WP_013807798.1.
- ATP [cytosol] + H2O [cytosol] + Phosphatidylglycerol (didodecanoyl, n-C12:0) [cytosol] -> ADP [cytosol] + H+ [cytosol] + Phosphate [cytosol] + Phosphatidylglycerol (didodecanoyl, n-C12:0) [periplasm]. Phosphatidylglycerol transport via ABC system (n-C12:0, periplasm), encoded by WP_013804883.1 or WP_013807798.1.
- ATP [cytosol] + H2O [cytosol] + Phosphatidylglycerol (ditetradecanoyl, n-C14:0) [cytosol] -> ADP [cytosol] + H+ [cytosol] + Phosphate [cytosol] + Phosphatidylglycerol (ditetradecanoyl, n-C14:0) [periplasm]. Phosphatidylglycerol transport via ABC system (n-C14:0, periplasm), encoded by WP_013804883.1 or WP_013807798.1.
- ATP [cytosol] + H2O [cytosol] + Phosphatidylglycerol (ditetradec-7-enoyl, n-C14:1) [cytosol] -> ADP [cytosol] + H+ [cytosol] + Phosphate [cytosol] + Phosphatidylglycerol (ditetradec-7-enoyl, n-C14:1) [periplasm]. Phosphatidylglycerol transport via ABC system (n-C14:1, periplasm), encoded by WP_013804883.1 or WP_013807798.1.
- ATP [cytosol] + H2O [cytosol] + Phosphatidylglycerol (dihexadecanoyl, n-C16:0) [cytosol] -> ADP [cytosol] + H+ [cytosol] + Phosphate [cytosol] + Phosphatidylglycerol (dihexadecanoyl, n-C16:0) [periplasm]. Phosphatidylglycerol transport via ABC system (n-C16:0, periplasm), encoded by WP_013804883.1 or WP_013807798.1.
- ATP [cytosol] + H2O [cytosol] + Phosphatidylglycerol (dihexadec-9-enoyl, n-C16:1) [cytosol] -> ADP [cytosol] + H+ [cytosol] + Phosphate [cytosol] + Phosphatidylglycerol (dihexadec-9-enoyl, n-C16:1) [periplasm]. Phosphatidylglycerol transport via ABC system (n-C16:1, periplasm), encoded by WP_013804883.1 or WP_013807798.1.
- ATP [cytosol] + H2O [cytosol] + Phosphatidylglycerol (dioctadecanoyl, n-C18:0) [cytosol] -> ADP [cytosol] + H+ [cytosol] + Phosphate [cytosol] + Phosphatidylglycerol (dioctadecanoyl, n-C18:0) [periplasm]. Phosphatidylglycerol transport via ABC system (n-C18:0, periplasm), encoded by WP_013804883.1 or WP_013807798.1.
- ATP [cytosol] + H2O [cytosol] + Phosphatidylglycerol (dioctadec-11-enoyl, n-C18:1) [cytosol] -> ADP [cytosol] + H+ [cytosol] + Phosphate [cytosol] + Phosphatidylglycerol (dioctadec-11-enoyl, n-C18:1) [periplasm]. Phosphatidylglycerol transport via ABC system (n-C18:1, periplasm), encoded by WP_013804883.1 or WP_013807798.1.
- ATP [cytosol] + H2O [cytosol] + Phosphatidylglycerophosphate (dihexadecanoyl, n-C16:0) [cytosol] -> ADP [cytosol] + H+ [cytosol] + Phosphate [cytosol] + Phosphatidylglycerophosphate (dihexadecanoyl, n-C16:0) [periplasm]. Phosphatidylglycerophosphate transport via ABC system (n-C16:0, periplasm), encoded by WP_013804883.1 or WP_013807798.1.
- ATP [cytosol] + H2O [cytosol] + Protoheme [cytosol] -> ADP [cytosol] + H+ [cytosol] + Phosphate [cytosol] + Protoheme [periplasm]. Protoheme transport via ABC system (periplasm) (EC 3.6.3.41), no gene assigned.
- H+ [periplasm] + Propionate (n-C3:0) [periplasm] -> H+ [cytosol] + Propionate (n-C3:0) [cytosol]. H+/Propionate symporter (periplasm), encoded by WP_013805687.1 or WP_013808811.1.
- Sodium [periplasm] + Propionate (n-C3:0) [periplasm] -> Sodium [cytosol] + Propionate (n-C3:0) [cytosol]. Na+/Propionate symporter (periplasm), encoded by WP_013805687.1 or WP_013808811.1.
- ATP [cytosol] + H2O [cytosol] + L-Proline [periplasm] -> ADP [cytosol] + H+ [cytosol] + Phosphate [cytosol] + L-Proline [cytosol]. L-proline transport via ABC system (periplasm), encoded by WP_013806273.1 and WP_013806274.1 and WP_013806275.1 and WP_013806276.1 and WP_083826664.1.
- H+ [periplasm] + L-Proline [periplasm] <-> H+ [cytosol] + L-Proline [cytosol]. L-proline reversible transport via proton symport (periplasm), no gene assigned.
- H+ [periplasm] + Pyruvate [periplasm] <-> H+ [cytosol] + Pyruvate [cytosol]. Pyruvate reversible transport via proton symport (periplasm), encoded by WP_013805687.1 or WP_013808811.1.
- Sodium [periplasm] + Pyruvate [periplasm] -> Sodium [cytosol] + Pyruvate [cytosol]. Pyruvate transport via sodium symport, encoded by WP_013805687.1 or WP_013808811.1.
- ATP [cytosol] + H2O [cytosol] + D-Ribose [periplasm] -> ADP [cytosol] + H+ [cytosol] + Phosphate [cytosol] + D-Ribose [cytosol]. D-ribose transport via ABC system (periplasm) (EC 3.6.3.17), encoded by WP_041451814.1.
- ATP [cytosol] + H2O [cytosol] + Salmochelin-S4 [cytosol] -> ADP [cytosol] + H+ [cytosol] + Phosphate [cytosol] + Salmochelin-S4 [periplasm]. Salmochelin S4 transport via ABC system periplasm, encoded by WP_013808116.1.
- H+ [periplasm] + Shikimate [periplasm] -> H+ [cytosol] + Shikimate [cytosol]. Shikimate transport in via proton symport (periplasm), encoded by WP_013807572.1.
- ATP [cytosol] + H2O [cytosol] + Sulfoacetate [periplasm] -> ADP [cytosol] + H+ [cytosol] + Phosphate [cytosol] + Sulfoacetate [cytosol]. Sulfoacetate transport via ABC system (periplasm), encoded by WP_013808660.1 and WP_013808661.1 and WP_013808662.1.
- ATP [cytosol] + H2O [cytosol] + Taurine [periplasm] -> ADP [cytosol] + H+ [cytosol] + Phosphate [cytosol] + Taurine [cytosol]. Taurine transport via ABC system (periplasm) (EC 3.6.3.36), encoded by (WP_013808660.1 and WP_013808661.1 and WP_013808662.1) or (WP_013808681.1 and WP_013808683.1 and WP_049793641.1).
- H+ [periplasm] + 4-Hydroxybenzoate [periplasm] <-> 4-Hydroxybenzoate [cytosol] + H+ [cytosol]. UHBZ1t LPAREN pp RPAREN, no gene assigned.
- Urea [periplasm] <-> Urea [cytosol]. Urea transport via facilitate diffusion (periplasm), no gene assigned.
- H+ [periplasm] + Uridine [periplasm] <-> H+ [cytosol] + Uridine [cytosol]. Uridine transport in via proton symport (periplasm), no gene assigned.
- H+ [periplasm] + Vanillate [periplasm] <-> H+ [cytosol] + Vanillate [cytosol]. Vanillateproton symport transport, no gene assigned.
- 4-Aminobutanoate [periplasm] + H+ [periplasm] -> 4-Aminobutanoate [cytosol] + H+ [cytosol]. 4-aminobutyrate transport in via proton symport (periplasm), encoded by WP_049793900.1.
- 4-Aminobutanoate [cytosol] + L-Glutamate [periplasm] <-> L-Glutamate [cytosol] + 4-Aminobutanoate [periplasm]. 4-aminobutyrate/glutamate antiport (periplasm), encoded by WP_013807130.1.
- L-Arabinose [periplasm] + H+ [periplasm] <-> L-Arabinose [cytosol] + H+ [cytosol]. L-arabinose transport via proton symport (periplasm), encoded by WP_013805510.1.
- L-Arabinose [cytosol] + H+ [periplasm] -> H+ [cytosol] + L-Arabinose [periplasm]. L-arabinose transport via proton antiport (periplasm), encoded by WP_013808769.1.
- H+ [periplasm] + Arsenate [periplasm] <-> Arsenate [cytosol] + H+ [cytosol]. Arsenate reversible transport via symport (periplasm), no gene assigned.
- Arsenate [cytosol] + Sodium [periplasm] -> Sodium [cytosol] + Arsenate [periplasm]. Arsenate transporter via sodium antiport (periplasm), encoded by WP_013805929.1.
- H+ [periplasm] + D Arabinose [periplasm] -> H+ [cytosol] + D Arabinose [cytosol]. D-arabinose transport via proton symport (periplasm), encoded by WP_013805510.1.
- H+ [periplasm] + D Arabinose [cytosol] -> H+ [cytosol] + D Arabinose [periplasm]. D-arabinose transport via proton antiport (periplasm), encoded by WP_013806513.1 or WP_013808769.1.
- GTP [cytosol] + H2O [cytosol] + Fe2+ [periplasm] -> Fe2+ [cytosol] + GDP [cytosol] + H+ [cytosol] + Phosphate [cytosol]. Iron (II) transport via ABC system (GTP) (periplasm), encoded by WP_049793869.1.
- Fe2+ [cytosol] + H+ [periplasm] + Potassium [periplasm] -> H+ [cytosol] + Potassium [cytosol] + Fe2+ [periplasm]. Iron(II) transport out via antiport (periplasm), no gene assigned.
- Lactose [cytosol] + H+ [periplasm] -> H+ [cytosol] + Lactose [periplasm]. Lactose transport via proton aniport (periplasm), encoded by WP_013808769.1.
- H+ [periplasm] + Lactose [periplasm] <-> H+ [cytosol] + Lactose [cytosol]. Lactose transport via proton symport (periplasm), no gene assigned.
- H+ [periplasm] + Melibiose [periplasm] -> H+ [cytosol] + Melibiose [cytosol]. Melibiose transport in via symport (periplasm), no gene assigned.
- Melibiose [cytosol] + H+ [periplasm] -> H+ [cytosol] + Melibiose [periplasm]. Melibiose transport in via antiport (periplasm), encoded by WP_013808769.1.
- L-Threonine [cytosol] + H+ [periplasm] -> H+ [cytosol] + L-Threonine [periplasm]. L-threonine efflux transport via proton antiport (periplasm), encoded by WP_013808227.1.
- H+ [periplasm] + L-Threonine [periplasm] <-> H+ [cytosol] + L-Threonine [cytosol]. L-threonine reversible transport via proton symport (periplasm), no gene assigned.

Genes: WP_013806628.1, WP_013808750.1, WP_049793900.1, WP_013805687.1, WP_013808811.1, WP_013809096.1, WP_013805510.1, WP_013808769.1, WP_013806883.1, WP_041451115.1, WP_013805929.1, WP_013808660.1, WP_013808661.1, WP_013808662.1, WP_013807264.1, WP_013807749.1, WP_013807806.1, WP_013807808.1, WP_013806513.1, WP_013808681.1, WP_013808683.1, WP_049793641.1, WP_083826715.1, WP_049793869.1, WP_013808116.1, WP_013804954.1, WP_041452112.1, WP_041451668.1, WP_083826546.1, WP_013807130.1, WP_013807798.1, WP_041451098.1, WP_013806273.1, WP_013806274.1, WP_013806275.1, WP_013806276.1, WP_083826664.1, WP_013808740.1, WP_013808741.1, WP_013808743.1, WP_013808744.1, WP_013806431.1, WP_013806432.1, WP_013806433.1, WP_013804883.1, WP_041451814.1, WP_013807572.1, WP_013808227.1